Organism: Leersia perrieri
Source: PlantRegMap
Method: promoter scan with the factor's binding motif, no further support

Genes with the motif in their promoter (1819):
COQ5, EFTS, EPlLPEG00000000008, EPlLPEG00000000049, EPlLPEG00000000112, EPlLPEG00000000120, EPlLPEG00000000161, EPlLPEG00000000165, EPlLPEG00000000198, EPlLPEG00000000217, EPlLPEG00000000221, EPlLPEG00000000241, EPlLPEG00000000242, EPlLPEG00000000245, EPlLPEG00000000257, EPlLPEG00000000277, EPlLPEG00000000289, EPlLPEG00000000294, EPlLPEG00000000295, EPlLPEG00000000296, EPlLPEG00000000300, EPlLPEG00000000301, EPlLPEG00000000304, EPlLPEG00000000307, EPlLPEG00000000316,
EPlLPEG00000000379, EPlLPEG00000000618, EPlLPEG00000000636, EPlLPEG00000000637, EPlLPEG00000000645, EPlLPEG00000000651, EPlLPEG00000000672, EPlLPEG00000000681, EPlLPEG00000000690, EPlLPEG00000000729, EPlLPEG00000000767, EPlLPEG00000000779, EPlLPEG00000000780, EPlLPEG00000000789, EPlLPEG00000000792, EPlLPEG00000000809, EPlLPEG00000000971, EPlLPEG00000000973, EPlLPEG00000000994, EPlLPEG00000001003, EPlLPEG00000001021, EPlLPEG00000001048, EPlLPEG00000001063, EPlLPEG00000001149, EPlLPEG00000001170,
EPlLPEG00000001183, EPlLPEG00000001188, EPlLPEG00000001197, EPlLPEG00000001235, EPlLPEG00000001259, EPlLPEG00000001378, EPlLPEG00000001380, EPlLPEG00000001448, EPlLPEG00000001460, EPlLPEG00000001468, EPlLPEG00000001471, EPlLPEG00000001473, EPlLPEG00000001487, EPlLPEG00000001488, EPlLPEG00000001510, EPlLPEG00000001519, EPlLPEG00000001543, EPlLPEG00000001546, EPlLPEG00000001568, EPlLPEG00000001584, EPlLPEG00000001587, EPlLPEG00000001599, EPlLPEG00000001614, EPlLPEG00000001617, EPlLPEG00000001627,
EPlLPEG00000001661, EPlLPEG00000001677, EPlLPEG00000001686, EPlLPEG00000001705, EPlLPEG00000001709, EPlLPEG00000001736, EPlLPEG00000001741, EPlLPEG00000001744, EPlLPEG00000001748, EPlLPEG00000001749, EPlLPEG00000001759, EPlLPEG00000001760, EPlLPEG00000001761, EPlLPEG00000001790, EPlLPEG00000001804, EPlLPEG00000001845, EPlLPEG00000001856, EPlLPEG00000001867, EPlLPEG00000001873, EPlLPEG00000001893, EPlLPEG00000001896, EPlLPEG00000001920, EPlLPEG00000001924, EPlLPEG00000001961, EPlLPEG00000001981,
EPlLPEG00000001986, GATA, LPERR01G00010, LPERR01G00130, LPERR01G00320, LPERR01G00380, LPERR01G00840, LPERR01G00850, LPERR01G01440, LPERR01G01520, LPERR01G01730, LPERR01G02070, LPERR01G02250, LPERR01G02480, LPERR01G02560, LPERR01G02720, LPERR01G02730, LPERR01G03280, LPERR01G03380, LPERR01G03390, LPERR01G03590, LPERR01G03870, LPERR01G03940, LPERR01G04070, LPERR01G04350,
LPERR01G04460, LPERR01G04490, LPERR01G04600, LPERR01G04680, LPERR01G04700, LPERR01G04780, LPERR01G04860, LPERR01G05100, LPERR01G05150, LPERR01G05220, LPERR01G05250, LPERR01G05520, LPERR01G05600, LPERR01G05640, LPERR01G06270, LPERR01G06470, LPERR01G06540, LPERR01G06690, LPERR01G06780, LPERR01G07080, LPERR01G07380, LPERR01G07450, LPERR01G07550, LPERR01G07570, LPERR01G07800,
LPERR01G07910, LPERR01G07920, LPERR01G08050, LPERR01G08390, LPERR01G08470, LPERR01G08750, LPERR01G09030, LPERR01G09070, LPERR01G09220, LPERR01G09230, LPERR01G09320, LPERR01G10000, LPERR01G10080, LPERR01G10110, LPERR01G10220, LPERR01G10290, LPERR01G10450, LPERR01G10870, LPERR01G11170, LPERR01G11340, LPERR01G11540, LPERR01G12200, LPERR01G12320, LPERR01G12430, LPERR01G12510,
LPERR01G12620, LPERR01G12630, LPERR01G12820, LPERR01G12940, LPERR01G12970, LPERR01G13050, LPERR01G13180, LPERR01G13200, LPERR01G13310, LPERR01G13370, LPERR01G13760, LPERR01G14190, LPERR01G14270, LPERR01G14350, LPERR01G14440, LPERR01G14480, LPERR01G14510, LPERR01G14520, LPERR01G14530, LPERR01G14760, LPERR01G14970, LPERR01G15020, LPERR01G15040, LPERR01G15050, LPERR01G15730,
LPERR01G15890, LPERR01G15930, LPERR01G16440, LPERR01G16640, LPERR01G16760, LPERR01G16770, LPERR01G16820, LPERR01G16880, LPERR01G17530, LPERR01G17560, LPERR01G17580, LPERR01G18020, LPERR01G18090, LPERR01G18110, LPERR01G18600, LPERR01G18630, LPERR01G18690, LPERR01G18880, LPERR01G18910, LPERR01G18950, LPERR01G19140, LPERR01G19150, LPERR01G19180, LPERR01G19350, LPERR01G19460,
LPERR01G20020, LPERR01G20060, LPERR01G20210, LPERR01G20570, LPERR01G20640, LPERR01G20770, LPERR01G20810, LPERR01G20860, LPERR01G20910, LPERR01G21090, LPERR01G21220, LPERR01G21250, LPERR01G21360, LPERR01G22120, LPERR01G22140, LPERR01G22320, LPERR01G22480, LPERR01G22760, LPERR01G23120, LPERR01G23970, LPERR01G24270, LPERR01G24600, LPERR01G24760, LPERR01G25120, LPERR01G25180,
LPERR01G25200, LPERR01G25720, LPERR01G25870, LPERR01G26310, LPERR01G26340, LPERR01G26690, LPERR01G27000, LPERR01G27010, LPERR01G27710, LPERR01G27790, LPERR01G27850, LPERR01G28020, LPERR01G28120, LPERR01G28210, LPERR01G28370, LPERR01G28480, LPERR01G28550, LPERR01G28640, LPERR01G28790, LPERR01G28960, LPERR01G29170, LPERR01G29560, LPERR01G29590, LPERR01G30020, LPERR01G30360,
LPERR01G30400, LPERR01G30600, LPERR01G30880, LPERR01G31280, LPERR01G31880, LPERR01G32400, LPERR01G32840, LPERR01G32880, LPERR01G33340, LPERR01G33360, LPERR01G34430, LPERR01G34550, LPERR01G34730, LPERR01G34760, LPERR01G34980, LPERR01G35040, LPERR01G35080, LPERR01G35100, LPERR01G35230, LPERR01G35380, LPERR01G35410, LPERR01G35580, LPERR01G35710, LPERR01G36110, LPERR01G36400,
LPERR01G36520, LPERR01G36570, LPERR01G36970, LPERR01G37270, LPERR01G37310, LPERR01G37320, LPERR01G37480, LPERR01G37580, LPERR01G37590, LPERR01G37710, LPERR01G38060, LPERR01G38080, LPERR01G38260, LPERR01G38290, LPERR01G38340, LPERR01G38790, LPERR01G39040, LPERR01G39050, LPERR01G39080, LPERR01G39230, LPERR01G39240, LPERR01G39250, LPERR01G39280, LPERR01G39720, LPERR01G40090,
LPERR01G40210, LPERR02G00080, LPERR02G00330, LPERR02G00440, LPERR02G00450, LPERR02G00650, LPERR02G00750, LPERR02G00930, LPERR02G01080, LPERR02G01210, LPERR02G02040, LPERR02G02050, LPERR02G02130, LPERR02G02210, LPERR02G03330, LPERR02G03600, LPERR02G03700, LPERR02G03740, LPERR02G03790, LPERR02G03880, LPERR02G04190, LPERR02G04350, LPERR02G04410, LPERR02G04570, LPERR02G04640,
LPERR02G04690, LPERR02G04830, LPERR02G04850, LPERR02G05080, LPERR02G05100, LPERR02G05350, LPERR02G05360, LPERR02G05380, LPERR02G05440, LPERR02G05600, LPERR02G05650, LPERR02G05760, LPERR02G05900, LPERR02G05910, LPERR02G06140, LPERR02G06250, LPERR02G06280, LPERR02G06380, LPERR02G06450, LPERR02G06530, LPERR02G06550, LPERR02G06660, LPERR02G07150, LPERR02G07630, LPERR02G07660,
LPERR02G07670, LPERR02G07770, LPERR02G07990, LPERR02G08190, LPERR02G08250, LPERR02G08260, LPERR02G08550, LPERR02G08600, LPERR02G08720, LPERR02G08810, LPERR02G09780, LPERR02G09920, LPERR02G10010, LPERR02G10030, LPERR02G10260, LPERR02G10350, LPERR02G10430, LPERR02G10540, LPERR02G10620, LPERR02G10670, LPERR02G10700, LPERR02G10940, LPERR02G10980, LPERR02G11010, LPERR02G11140,
LPERR02G11170, LPERR02G11220, LPERR02G11380, LPERR02G11390, LPERR02G11650, LPERR02G11670, LPERR02G11740, LPERR02G11780, LPERR02G11840, LPERR02G12740, LPERR02G13050, LPERR02G13100, LPERR02G13130, LPERR02G13420, LPERR02G13830, LPERR02G14340, LPERR02G14370, LPERR02G14390, LPERR02G14670, LPERR02G14710, LPERR02G14750, LPERR02G14770, LPERR02G15620, LPERR02G15840, LPERR02G16210,
LPERR02G17120, LPERR02G17250, LPERR02G17370, LPERR02G17470, LPERR02G17750, LPERR02G17760, LPERR02G18220, LPERR02G18290, LPERR02G18580, LPERR02G18650, LPERR02G18820, LPERR02G19210, LPERR02G19320, LPERR02G19420, LPERR02G19550, LPERR02G19750, LPERR02G19880, LPERR02G19890, LPERR02G19930, LPERR02G20010, LPERR02G20050, LPERR02G20260, LPERR02G20440, LPERR02G20620, LPERR02G20820,
LPERR02G21300, LPERR02G21320, LPERR02G21510, LPERR02G21520, LPERR02G21530, LPERR02G21570, LPERR02G21670, LPERR02G21700, LPERR02G21710, LPERR02G22180, LPERR02G22330, LPERR02G22550, LPERR02G22810, LPERR02G23340, LPERR02G23770, LPERR02G23910, LPERR02G24000, LPERR02G24100, LPERR02G24360, LPERR02G24390, LPERR02G24540, LPERR02G24780, LPERR02G24850, LPERR02G25000, LPERR02G25050,
LPERR02G25180, LPERR02G25320, LPERR02G25380, LPERR02G25490, LPERR02G25660, LPERR02G25890, LPERR02G26130, LPERR02G27050, LPERR02G27180, LPERR02G27580, LPERR02G27690, LPERR02G27750, LPERR02G28040, LPERR02G28180, LPERR02G28250, LPERR02G28540, LPERR02G28610, LPERR02G28830, LPERR02G29220, LPERR02G29320, LPERR02G29410, LPERR02G29490, LPERR02G29620, LPERR02G29760, LPERR02G29900,
LPERR02G30030, LPERR02G30190, LPERR02G30280, LPERR02G30360, LPERR02G30590, LPERR02G30650, LPERR02G30760, LPERR02G30850, LPERR02G30860, LPERR02G31760, LPERR02G31810, LPERR02G31820, LPERR02G31920, LPERR02G31940, LPERR02G31980, LPERR03G00060, LPERR03G00160, LPERR03G00200, LPERR03G00310, LPERR03G00470, LPERR03G01080, LPERR03G01140, LPERR03G01320, LPERR03G01550, LPERR03G01660,
LPERR03G01780, LPERR03G02140, LPERR03G02150, LPERR03G02630, LPERR03G02870, LPERR03G03170, LPERR03G03380, LPERR03G03640, LPERR03G03860, LPERR03G03890, LPERR03G04070, LPERR03G04300, LPERR03G04310, LPERR03G05240, LPERR03G05360, LPERR03G05560, LPERR03G05990, LPERR03G06000, LPERR03G06030, LPERR03G06410, LPERR03G06500, LPERR03G06790, LPERR03G06800, LPERR03G07280, LPERR03G07490,
LPERR03G07530, LPERR03G07770, LPERR03G07900, LPERR03G07930, LPERR03G08100, LPERR03G08110, LPERR03G08260, LPERR03G08920, LPERR03G09210, LPERR03G09240, LPERR03G09660, LPERR03G09840, LPERR03G09900, LPERR03G10030, LPERR03G10290, LPERR03G10390, LPERR03G10540, LPERR03G10590, LPERR03G10790, LPERR03G10830, LPERR03G11060, LPERR03G11290, LPERR03G11460, LPERR03G11510, LPERR03G11750,
LPERR03G11830, LPERR03G11900, LPERR03G11930, LPERR03G11970, LPERR03G11980, LPERR03G12110, LPERR03G12680, LPERR03G12960, LPERR03G13670, LPERR03G13710, LPERR03G14300, LPERR03G14350, LPERR03G14430, LPERR03G14510, LPERR03G14590, LPERR03G14770, LPERR03G14780, LPERR03G15260, LPERR03G15500, LPERR03G15600, LPERR03G15620, LPERR03G15710, LPERR03G15760, LPERR03G15920, LPERR03G15960,
LPERR03G16140, LPERR03G16160, LPERR03G16200, LPERR03G16310, LPERR03G16410, LPERR03G16460, LPERR03G16600, LPERR03G16960, LPERR03G17150, LPERR03G17160, LPERR03G17320, LPERR03G17490, LPERR03G17500, LPERR03G17560, LPERR03G17710, LPERR03G17790, LPERR03G18100, LPERR03G18220, LPERR03G18280, LPERR03G18490, LPERR03G18880, LPERR03G19140, LPERR03G19230, LPERR03G19320, LPERR03G19340,
LPERR03G19400, LPERR03G19510, LPERR03G19610, LPERR03G19820, LPERR03G20090, LPERR03G20200, LPERR03G21050, LPERR03G21130, LPERR03G21150, LPERR03G21470, LPERR03G21660, LPERR03G21880, LPERR03G22160, LPERR03G22210, LPERR03G22970, LPERR03G23200, LPERR03G23610, LPERR03G23790, LPERR03G23950, LPERR03G24200, LPERR03G24590, LPERR03G24620, LPERR03G24650, LPERR03G24660, LPERR03G25140,
LPERR03G25390, LPERR03G25540, LPERR03G25600, LPERR03G25650, LPERR03G25770, LPERR03G26140, LPERR03G26430, LPERR03G26760, LPERR03G26790, LPERR03G26850, LPERR03G27020, LPERR03G27050, LPERR03G27060, LPERR03G27090, LPERR03G27360, LPERR03G27560, LPERR03G27980, LPERR03G28120, LPERR03G28310, LPERR03G28440, LPERR03G28670, LPERR03G28750, LPERR03G28840, LPERR03G29070, LPERR03G29130,
LPERR03G29180, LPERR03G29360, LPERR03G29470, LPERR03G29680, LPERR03G29910, LPERR03G29950, LPERR03G29960, LPERR03G30220, LPERR03G30710, LPERR03G30720, LPERR03G30820, LPERR03G31190, LPERR03G31220, LPERR03G31300, LPERR03G31530, LPERR03G31650, LPERR03G31690, LPERR03G31970, LPERR03G32160, LPERR03G32400, LPERR03G32860, LPERR03G33150, LPERR03G33310, LPERR03G33850, LPERR03G34750,
LPERR03G34870, LPERR03G34990, LPERR03G35030, LPERR03G35040, LPERR03G35180, LPERR03G35200, LPERR03G35290, LPERR03G35570, LPERR03G35640, LPERR03G35700, LPERR04G00150, LPERR04G00280, LPERR04G00540, LPERR04G00710, LPERR04G00740, LPERR04G01000, LPERR04G01050, LPERR04G01340, LPERR04G01380, LPERR04G01750, LPERR04G01800, LPERR04G01890, LPERR04G01910, LPERR04G01990, LPERR04G02000,
LPERR04G02050, LPERR04G02530, LPERR04G02630, LPERR04G03520, LPERR04G03670, LPERR04G03870, LPERR04G03880, LPERR04G04000, LPERR04G04070, LPERR04G04100, LPERR04G04940, LPERR04G05030, LPERR04G05070, LPERR04G05230, LPERR04G05280, LPERR04G05310, LPERR04G05350, LPERR04G05530, LPERR04G05830, LPERR04G05850, LPERR04G06140, LPERR04G06310, LPERR04G06400, LPERR04G06430, LPERR04G06440,
LPERR04G06500, LPERR04G06730, LPERR04G07000, LPERR04G07270, LPERR04G07500, LPERR04G07560, LPERR04G07970, LPERR04G08130, LPERR04G08420, LPERR04G08460, LPERR04G08700, LPERR04G08850, LPERR04G09380, LPERR04G09660, LPERR04G09690, LPERR04G09720, LPERR04G09780, LPERR04G09960, LPERR04G10300, LPERR04G10440, LPERR04G10520, LPERR04G10760, LPERR04G11010, LPERR04G11040, LPERR04G11230,
LPERR04G11250, LPERR04G11330, LPERR04G11820, LPERR04G12060, LPERR04G12980, LPERR04G13050, LPERR04G13150, LPERR04G13330, LPERR04G13360, LPERR04G13490, LPERR04G14190, LPERR04G14420, LPERR04G14680, LPERR04G14770, LPERR04G15240, LPERR04G15470, LPERR04G15720, LPERR04G15740, LPERR04G15810, LPERR04G15930, LPERR04G16000, LPERR04G16750, LPERR04G17100, LPERR04G17350, LPERR04G17630,
LPERR04G17930, LPERR04G18020, LPERR04G18160, LPERR04G18220, LPERR04G18420, LPERR04G18900, LPERR04G19110, LPERR04G19180, LPERR04G19290, LPERR04G19380, LPERR04G19580, LPERR04G19680, LPERR04G19840, LPERR04G20750, LPERR04G20920, LPERR04G20980, LPERR04G20990, LPERR04G21240, LPERR04G21420, LPERR04G21810, LPERR04G21940, LPERR04G22070, LPERR04G22250, LPERR04G22410, LPERR04G22710,
LPERR04G22810, LPERR04G22820, LPERR04G23020, LPERR04G23350, LPERR04G23670, LPERR04G23680, LPERR04G23720, LPERR04G23750, LPERR04G23820, LPERR04G24110, LPERR04G24170, LPERR04G24300, LPERR04G24460, LPERR04G24690, LPERR04G24780, LPERR04G24790, LPERR04G24800, LPERR04G24950, LPERR04G25070, LPERR04G25150, LPERR04G25370, LPERR04G25400, LPERR04G25520, LPERR04G25570, LPERR04G26260,
LPERR04G26400, LPERR05G00310, LPERR05G00320, LPERR05G00350, LPERR05G00390, LPERR05G00470, LPERR05G00830, LPERR05G00980, LPERR05G01140, LPERR05G01170, LPERR05G01200, LPERR05G01210, LPERR05G01500, LPERR05G01930, LPERR05G02230, LPERR05G02250, LPERR05G02300, LPERR05G02370, LPERR05G02410, LPERR05G02430, LPERR05G02650, LPERR05G02680, LPERR05G02710, LPERR05G02980, LPERR05G03320,
LPERR05G03730, LPERR05G03750, LPERR05G04070, LPERR05G04260, LPERR05G04380, LPERR05G04540, LPERR05G04750, LPERR05G04780, LPERR05G04800, LPERR05G04850, LPERR05G04860, LPERR05G04890, LPERR05G05370, LPERR05G05680, LPERR05G05740, LPERR05G05860, LPERR05G06350, LPERR05G06520, LPERR05G06600, LPERR05G06750, LPERR05G07000, LPERR05G07110, LPERR05G07250, LPERR05G07960, LPERR05G08010,
LPERR05G08320, LPERR05G08340, LPERR05G08450, LPERR05G08590, LPERR05G08600, LPERR05G08690, LPERR05G08840, LPERR05G09180, LPERR05G09620, LPERR05G10050, LPERR05G10070, LPERR05G10230, LPERR05G10340, LPERR05G10380, LPERR05G10390, LPERR05G10670, LPERR05G11060, LPERR05G11350, LPERR05G11760, LPERR05G11810, LPERR05G11860, LPERR05G12010, LPERR05G12190, LPERR05G12420, LPERR05G12570,
LPERR05G12590, LPERR05G13050, LPERR05G13170, LPERR05G13550, LPERR05G14050, LPERR05G14100, LPERR05G14350, LPERR05G14490, LPERR05G14530, LPERR05G14650, LPERR05G14700, LPERR05G15250, LPERR05G15290, LPERR05G15530, LPERR05G15690, LPERR05G16310, LPERR05G16320, LPERR05G16560, LPERR05G16570, LPERR05G16660, LPERR05G16680, LPERR05G16720, LPERR05G16800, LPERR05G16950, LPERR05G17250,
LPERR05G17430, LPERR05G17480, LPERR05G17640, LPERR05G17850, LPERR05G18060, LPERR05G18070, LPERR05G18130, LPERR05G18140, LPERR05G18210, LPERR05G18230, LPERR05G18240, LPERR05G18320, LPERR05G18710, LPERR05G18720, LPERR05G18740, LPERR05G19210, LPERR05G19310, LPERR05G19540, LPERR05G20470, LPERR05G20550, LPERR05G20890, LPERR05G21010, LPERR05G21360, LPERR05G21440, LPERR05G21570,
LPERR05G21650, LPERR05G21890, LPERR05G22690, LPERR05G22860, LPERR05G22940, LPERR05G23090, LPERR05G23110, LPERR05G23310, LPERR05G23540, LPERR05G23560, LPERR06G00030, LPERR06G00190, LPERR06G00330, LPERR06G00470, LPERR06G00590, LPERR06G01060, LPERR06G01660, LPERR06G01750, LPERR06G01900, LPERR06G01920, LPERR06G01930, LPERR06G02040, LPERR06G02140, LPERR06G02260, LPERR06G02320,
LPERR06G02450, LPERR06G02530, LPERR06G02760, LPERR06G02820, LPERR06G03050, LPERR06G03150, LPERR06G03530, LPERR06G03790, LPERR06G03970, LPERR06G04060, LPERR06G04420, LPERR06G04490, LPERR06G04790, LPERR06G04880, LPERR06G04990, LPERR06G05340, LPERR06G05390, LPERR06G05570, LPERR06G06130, LPERR06G06820, LPERR06G06940, LPERR06G06970, LPERR06G07410, LPERR06G07560, LPERR06G07870,
LPERR06G07940, LPERR06G07950, LPERR06G07970, LPERR06G08040, LPERR06G08120, LPERR06G08140, LPERR06G08170, LPERR06G08570, LPERR06G08650, LPERR06G08740, LPERR06G08840, LPERR06G09050, LPERR06G09100, LPERR06G09170, LPERR06G09370, LPERR06G09630, LPERR06G09960, LPERR06G09980, LPERR06G10050, LPERR06G10940, LPERR06G10960, LPERR06G11050, LPERR06G11070, LPERR06G11100, LPERR06G11210,
LPERR06G11440, LPERR06G11540, LPERR06G11800, LPERR06G11810, LPERR06G12190, LPERR06G12270, LPERR06G12400, LPERR06G12870, LPERR06G12990, LPERR06G13070, LPERR06G13300, LPERR06G13550, LPERR06G14470, LPERR06G14700, LPERR06G14730, LPERR06G15050, LPERR06G15500, LPERR06G15510, LPERR06G15540, LPERR06G15630, LPERR06G15640, LPERR06G15970, LPERR06G16030, LPERR06G16220, LPERR06G16480,
LPERR06G16490, LPERR06G16660, LPERR06G16980, LPERR06G17140, LPERR06G17230, LPERR06G17520, LPERR06G17550, LPERR06G17650, LPERR06G17700, LPERR06G17860, LPERR06G17950, LPERR06G18150, LPERR06G18180, LPERR06G18220, LPERR06G18400, LPERR06G18410, LPERR06G18440, LPERR06G18560, LPERR06G18740, LPERR06G18990, LPERR06G19140, LPERR06G19160, LPERR06G19340, LPERR06G19470, LPERR06G19570,
LPERR06G19660, LPERR06G19810, LPERR06G19820, LPERR06G19880, LPERR06G20010, LPERR06G20180, LPERR06G20360, LPERR06G20590, LPERR06G20660, LPERR06G20730, LPERR06G20740, LPERR06G20840, LPERR06G20960, LPERR06G21120, LPERR06G21170, LPERR06G21180, LPERR06G21470, LPERR06G22080, LPERR06G22110, LPERR06G22320, LPERR06G22340, LPERR06G22820, LPERR06G23010, LPERR06G23190, LPERR06G23350,
LPERR06G23590, LPERR06G23790, LPERR06G23820, LPERR07G00230, LPERR07G00430, LPERR07G00540, LPERR07G00640, LPERR07G00900, LPERR07G01050, LPERR07G01490, LPERR07G01790, LPERR07G01840, LPERR07G01950, LPERR07G02200, LPERR07G02210, LPERR07G02440, LPERR07G02700, LPERR07G02730, LPERR07G02950, LPERR07G03010, LPERR07G03020, LPERR07G03180, LPERR07G03190, LPERR07G03600, LPERR07G03930,
LPERR07G04000, LPERR07G04100, LPERR07G04360, LPERR07G04450, LPERR07G04470, LPERR07G04510, LPERR07G04660, LPERR07G04830, LPERR07G05020, LPERR07G05120, LPERR07G05380, LPERR07G05520, LPERR07G05620, LPERR07G05880, LPERR07G05930, LPERR07G06260, LPERR07G06430, LPERR07G06510, LPERR07G06560, LPERR07G06710, LPERR07G06940, LPERR07G07030, LPERR07G07150, LPERR07G07300, LPERR07G07330,
LPERR07G07540, LPERR07G07680, LPERR07G07920, LPERR07G07950, LPERR07G08030, LPERR07G08090, LPERR07G08320, LPERR07G08470, LPERR07G08720, LPERR07G08750, LPERR07G08770, LPERR07G08850, LPERR07G09020, LPERR07G09180, LPERR07G09220, LPERR07G09500, LPERR07G09650, LPERR07G09810, LPERR07G10240, LPERR07G10250, LPERR07G10640, LPERR07G10820, LPERR07G10970, LPERR07G11060, LPERR07G11080,
LPERR07G11130, LPERR07G11170, LPERR07G11240, LPERR07G11400, LPERR07G11410, LPERR07G11650, LPERR07G11700, LPERR07G11880, LPERR07G11900, LPERR07G12310, LPERR07G12320, LPERR07G12480, LPERR07G12490, LPERR07G12620, LPERR07G12680, LPERR07G12890, LPERR07G13180, LPERR07G13270, LPERR07G13370, LPERR07G13390, LPERR07G13470, LPERR07G13780, LPERR07G13810, LPERR07G13860, LPERR07G13970,
LPERR07G14010, LPERR07G14020, LPERR07G14320, LPERR07G14360, LPERR07G14520, LPERR07G14570, LPERR07G14680, LPERR07G14760, LPERR07G14780, LPERR07G14920, LPERR07G15180, LPERR07G15240, LPERR07G15540, LPERR07G15760, LPERR07G15850, LPERR07G15970, LPERR07G16160, LPERR07G16370, LPERR07G16460, LPERR07G16580, LPERR07G16650, LPERR07G16700, LPERR07G16820, LPERR07G16840, LPERR07G17140,
LPERR07G17190, LPERR07G17380, LPERR07G17390, LPERR07G17510, LPERR07G17650, LPERR07G18080, LPERR07G18090, LPERR07G18170, LPERR07G18220, LPERR07G18440, LPERR07G18600, LPERR07G18610, LPERR07G18780, LPERR07G18830, LPERR07G19190, LPERR07G19230, LPERR07G19490, LPERR07G19630, LPERR07G19710, LPERR07G19740, LPERR07G19750, LPERR07G19900, LPERR07G20150, LPERR07G20280, LPERR07G20330,
LPERR07G20400, LPERR07G20540, LPERR07G20890, LPERR07G21520, LPERR07G21640, LPERR07G21680, LPERR07G21710, LPERR07G21730, LPERR07G21950, LPERR07G21980, LPERR07G22070, LPERR07G22130, LPERR07G22150, LPERR07G22250, LPERR07G22290, LPERR07G22490, LPERR07G22510, LPERR07G22530, LPERR07G22870, LPERR07G22950, LPERR07G23040, LPERR07G23200, LPERR07G23360, LPERR07G23410, LPERR07G23430,
LPERR07G23710, LPERR07G23810, LPERR08G00490, LPERR08G00500, LPERR08G00610, LPERR08G00740, LPERR08G01670, LPERR08G01770, LPERR08G01830, LPERR08G01910, LPERR08G01920, LPERR08G02230, LPERR08G02240, LPERR08G02250, LPERR08G02440, LPERR08G02570, LPERR08G02660, LPERR08G02710, LPERR08G03330, LPERR08G03420, LPERR08G03900, LPERR08G04290, LPERR08G04930, LPERR08G05390, LPERR08G05530,
LPERR08G05580, LPERR08G05790, LPERR08G06160, LPERR08G06470, LPERR08G06520, LPERR08G06680, LPERR08G06700, LPERR08G06720, LPERR08G06770, LPERR08G06780, LPERR08G06870, LPERR08G06890, LPERR08G06940, LPERR08G07050, LPERR08G07160, LPERR08G07230, LPERR08G07340, LPERR08G07440, LPERR08G07510, LPERR08G07730, LPERR08G07860, LPERR08G07890, LPERR08G08310, LPERR08G08320, LPERR08G08770,
LPERR08G08910, LPERR08G09410, LPERR08G09980, LPERR08G10060, LPERR08G10130, LPERR08G10340, LPERR08G10470, LPERR08G10520, LPERR08G10580, LPERR08G10670, LPERR08G10680, LPERR08G10740, LPERR08G11050, LPERR08G11270, LPERR08G11970, LPERR08G12070, LPERR08G12280, LPERR08G12330, LPERR08G12350, LPERR08G12490, LPERR08G12710, LPERR08G12880, LPERR08G12940, LPERR08G13120, LPERR08G13500,
LPERR08G13740, LPERR08G13830, LPERR08G13840, LPERR08G13850, LPERR08G13970, LPERR08G14050, LPERR08G14420, LPERR08G14580, LPERR08G14770, LPERR08G14930, LPERR08G15010, LPERR08G15020, LPERR08G15180, LPERR08G15390, LPERR08G15440, LPERR08G15500, LPERR08G15650, LPERR08G15880, LPERR08G15890, LPERR08G16040, LPERR08G16090, LPERR08G16130, LPERR08G16290, LPERR08G16300, LPERR08G16370,
LPERR08G16440, LPERR08G16790, LPERR08G16910, LPERR08G17100, LPERR08G17440, LPERR08G18290, LPERR08G18430, LPERR08G18820, LPERR08G18890, LPERR08G19340, LPERR08G19550, LPERR08G19640, LPERR08G19710, LPERR08G19870, LPERR08G19940, LPERR08G20260, LPERR08G20350, LPERR08G20380, LPERR08G20640, LPERR09G00060, LPERR09G00270, LPERR09G00350, LPERR09G00420, LPERR09G00640, LPERR09G00680,
LPERR09G00900, LPERR09G01010, LPERR09G01130, LPERR09G01160, LPERR09G01340, LPERR09G01420, LPERR09G01540, LPERR09G01770, LPERR09G01810, LPERR09G01820, LPERR09G01830, LPERR09G02000, LPERR09G02040, LPERR09G02100, LPERR09G02200, LPERR09G02700, LPERR09G02740, LPERR09G02940, LPERR09G03810, LPERR09G04580, LPERR09G04970, LPERR09G05080, LPERR09G05280, LPERR09G05830, LPERR09G06010,
LPERR09G06080, LPERR09G06130, LPERR09G06280, LPERR09G06340, LPERR09G06460, LPERR09G06890, LPERR09G07180, LPERR09G07490, LPERR09G07610, LPERR09G07750, LPERR09G07860, LPERR09G08140, LPERR09G08410, LPERR09G08480, LPERR09G08730, LPERR09G08770, LPERR09G09030, LPERR09G09250, LPERR09G09880, LPERR09G10170, LPERR09G10320, LPERR09G10770, LPERR09G11000, LPERR09G11190, LPERR09G11400,
LPERR09G11510, LPERR09G11890, LPERR09G11970, LPERR09G11990, LPERR09G12130, LPERR09G12290, LPERR09G12420, LPERR09G12650, LPERR09G12680, LPERR09G12750, LPERR09G12830, LPERR09G13200, LPERR09G13220, LPERR09G13340, LPERR09G13390, LPERR09G13470, LPERR09G13580, LPERR09G13620, LPERR09G13940, LPERR09G14440, LPERR09G14490, LPERR09G14580, LPERR09G14650, LPERR09G14710, LPERR09G14860,
LPERR09G14920, LPERR09G15360, LPERR09G15370, LPERR09G15390, LPERR09G15600, LPERR09G15960, LPERR09G16030, LPERR09G16120, LPERR10G00020, LPERR10G00310, LPERR10G00440, LPERR10G00870, LPERR10G00960, LPERR10G01070, LPERR10G01080, LPERR10G01090, LPERR10G01390, LPERR10G01600, LPERR10G01610, LPERR10G01790, LPERR10G01970, LPERR10G02000, LPERR10G02030, LPERR10G02070, LPERR10G02100,
LPERR10G02390, LPERR10G02550, LPERR10G02940, LPERR10G02950, LPERR10G03110, LPERR10G03160, LPERR10G03570, LPERR10G03730, LPERR10G03830, LPERR10G03870, LPERR10G03980, LPERR10G04080, LPERR10G04110, LPERR10G04130, LPERR10G04180, LPERR10G04330, LPERR10G04340, LPERR10G04380, LPERR10G04730, LPERR10G04740, LPERR10G04750, LPERR10G05230, LPERR10G05350, LPERR10G05450, LPERR10G05740,
LPERR10G05830, LPERR10G05870, LPERR10G05880, LPERR10G05990, LPERR10G06330, LPERR10G06420, LPERR10G06640, LPERR10G07310, LPERR10G07330, LPERR10G08360, LPERR10G08430, LPERR10G08500, LPERR10G09060, LPERR10G09190, LPERR10G10420, LPERR10G10440, LPERR10G10450, LPERR10G10480, LPERR10G10520, LPERR10G10660, LPERR10G10770, LPERR10G10790, LPERR10G10810, LPERR10G10900, LPERR10G11130,
LPERR10G11180, LPERR10G11250, LPERR10G11850, LPERR10G11860, LPERR10G11870, LPERR10G11900, LPERR10G11910, LPERR10G11980, LPERR10G11990, LPERR10G12220, LPERR10G12610, LPERR10G12810, LPERR10G13370, LPERR10G13460, LPERR10G13490, LPERR10G13730, LPERR10G13860, LPERR10G14020, LPERR10G14410, LPERR10G14440, LPERR10G14540, LPERR10G14700, LPERR10G14710, LPERR10G14740, LPERR10G14750,
LPERR10G14900, LPERR10G14950, LPERR10G14990, LPERR10G15110, LPERR10G15350, LPERR10G15430, LPERR10G15440, LPERR10G15530, LPERR10G15690, LPERR11G00030, LPERR11G00540, LPERR11G00580, LPERR11G01160, LPERR11G01460, LPERR11G01570, LPERR11G01630, LPERR11G02070, LPERR11G02340, LPERR11G02390, LPERR11G02570, LPERR11G03070, LPERR11G03090, LPERR11G03310, LPERR11G03360, LPERR11G04220,
LPERR11G04510, LPERR11G04590, LPERR11G04710, LPERR11G05210, LPERR11G05320, LPERR11G05350, LPERR11G05480, LPERR11G05680, LPERR11G06060, LPERR11G06100, LPERR11G06250, LPERR11G06680, LPERR11G06830, LPERR11G06850, LPERR11G06960, LPERR11G07040, LPERR11G07190, LPERR11G07280, LPERR11G07330, LPERR11G07740, LPERR11G08140, LPERR11G08390, LPERR11G08510, LPERR11G08610, LPERR11G08680,
LPERR11G08690, LPERR11G08720, LPERR11G08750, LPERR11G08930, LPERR11G09120, LPERR11G09130, LPERR11G09180, LPERR11G09440, LPERR11G09900, LPERR11G09930, LPERR11G10000, LPERR11G10220, LPERR11G10400, LPERR11G10500, LPERR11G10790, LPERR11G10850, LPERR11G10870, LPERR11G11200, LPERR11G11300, LPERR11G11410, LPERR11G11430, LPERR11G12000, LPERR11G12040, LPERR11G12050, LPERR11G12410,
LPERR11G12480, LPERR11G12550, LPERR11G13040, LPERR11G13100, LPERR11G13170, LPERR11G13250, LPERR11G13260, LPERR11G13880, LPERR11G14280, LPERR11G14500, LPERR11G14580, LPERR11G14670, LPERR11G14760, LPERR11G14920, LPERR11G15410, LPERR11G15710, LPERR11G15860, LPERR11G15940, LPERR11G16820, LPERR11G16890, LPERR11G17290, LPERR11G17300, LPERR11G17460, LPERR11G17710, LPERR11G17730,
LPERR11G17820, LPERR11G17890, LPERR11G18140, LPERR11G18210, LPERR11G18280, LPERR11G18400, LPERR11G18850, LPERR11G18920, LPERR11G18970, LPERR11G19020, LPERR11G19090, LPERR11G19440, LPERR11G19490, LPERR11G19540, LPERR11G19610, LPERR11G19620, LPERR11G19640, LPERR11G19660, LPERR11G19770, LPERR11G19930, LPERR11G19950, LPERR11G20460, LPERR11G20560, LPERR12G00120, LPERR12G00450,
LPERR12G01070, LPERR12G01120, LPERR12G01440, LPERR12G01880, LPERR12G02060, LPERR12G02420, LPERR12G02450, LPERR12G02470, LPERR12G02670, LPERR12G02730, LPERR12G02850, LPERR12G02870, LPERR12G03090, LPERR12G03150, LPERR12G03730, LPERR12G03830, LPERR12G03850, LPERR12G03880, LPERR12G04340, LPERR12G04450, LPERR12G05160, LPERR12G05650, LPERR12G05660, LPERR12G05760, LPERR12G05770,
LPERR12G05890, LPERR12G05960, LPERR12G06110, LPERR12G06140, LPERR12G06200, LPERR12G06220, LPERR12G06970, LPERR12G07390, LPERR12G07600, LPERR12G07940, LPERR12G07980, LPERR12G08030, LPERR12G08060, LPERR12G08070, LPERR12G08190, LPERR12G08260, LPERR12G08520, LPERR12G08530, LPERR12G08550, LPERR12G08670, LPERR12G08710, LPERR12G09300, LPERR12G09380, LPERR12G09390, LPERR12G09550,
LPERR12G09840, LPERR12G09910, LPERR12G10200, LPERR12G10460, LPERR12G10640, LPERR12G10740, LPERR12G10770, LPERR12G11230, LPERR12G11300, LPERR12G11510, LPERR12G11720, LPERR12G12020, LPERR12G12070, LPERR12G12100, LPERR12G12210, LPERR12G12540, LPERR12G12850, LPERR12G12900, LPERR12G13220, LPERR12G13520, LPERR12G13540, LPERR12G13640, LPERR12G13700, LPERR12G13760, LPERR12G13830,
LPERR12G14180, LPERR12G14430, LPERR12G14530, LPERR12G14620, LPERR12G14640, LPERR12G14680, LPERR12G14750, LPERR12G14870, LPERR12G15310, LPERR12G15690, LPERR12G15730, LPERR12G15760, LPERR12G15910, LPERR12G16060, LPERR12G16100, LPERR12G16540, LPERR12G16570, LPERR12G17030, PFK

Regulon: LPERR07G04300 targets
